Organism: Secale cereale
Source: MapMan bin assignment (PLAZA 5.0)

Catalytic component CDKA (2):
GWHGASIY030783, GWHGASIY030107

Catalytic component CDKB (4):
GWHGASIY019365 GWHGASIY020270 GWHGASIY025465 GWHGASIY025348

Catalytic component CDKC (4):
GWHGASIY003241, GWHGASIY003436, GWHGASIY035050, GWHGASIY005320

Catalytic component CDKD (2):
GWHGASIY003265, GWHGASIY003266

Catalytic component CDKE (1):
GWHGASIY002462

Catalytic component CDKF (1):
GWHGASIY039808

Catalytic component CDKG (2):
GWHGASIY009376, GWHGASIY032073

Scaffolding component CKS (2):
GWHGASIY006021, GWHGASIY037644

MapMan bin: Cell cycle organisation > cell cycle control > cyclin-dependent regulation > cyclin-dependent protein kinase complex
Identifier: 13.1.1.2
Parent bin: Cell cycle organisation > cell cycle control > cyclin-dependent regulation
Child terms with annotated genes: Cell cycle organisation > cell cycle control > cyclin-dependent regulation > cyclin-dependent protein kinase complex > catalytic component CDKA (2); Cell cycle organisation > cell cycle control > cyclin-dependent regulation > cyclin-dependent protein kinase complex > catalytic component CDKB (4); Cell cycle organisation > cell cycle control > cyclin-dependent regulation > cyclin-dependent protein kinase complex > catalytic component CDKC (4); Cell cycle organisation > cell cycle control > cyclin-dependent regulation > cyclin-dependent protein kinase complex > catalytic component CDKD (2); Cell cycle organisation > cell cycle control > cyclin-dependent regulation > cyclin-dependent protein kinase complex > catalytic component CDKE (1); Cell cycle organisation > cell cycle control > cyclin-dependent regulation > cyclin-dependent protein kinase complex > catalytic component CDKF (1); Cell cycle organisation > cell cycle control > cyclin-dependent regulation > cyclin-dependent protein kinase complex > catalytic component CDKG (2); Cell cycle organisation > cell cycle control > cyclin-dependent regulation > cyclin-dependent protein kinase complex > scaffolding component CKS (2)
